L-proline degradation into L-glutamate in Pontibacter mucosus

Class: Amino-acid degradation. Proteins placed by automatic annotation (unreviewed entries).

Sub-pathway: L-glutamate from L-proline
Step 2 of 2: L-glutamate gamma-semialdehyde dehydrogenase (EC 1.2.1.88). Genes: C8N40_11079 (A0A2T5YDN7)
  L-glutamate 5-semialdehyde + NAD(+) + H2O = L-glutamate + NADH + 2 H(+) [RHEA:30235]
